Beta-carotene biosynthesis in Golovinomyces cichoracearum

Class: Carotenoid biosynthesis. Proteins placed by automatic annotation (unreviewed entries).

Member: lycopene beta-cyclase (EC 5.5.1.19); 15-cis-phytoene synthase (EC 2.5.1.32). Genes: GcM3_007045 (A0A420JAV5)
  gamma-carotene = all-trans-beta-carotene [RHEA:32239]
  all-trans-lycopene = gamma-carotene [RHEA:32219]
  2 (2E,6E,10E)-geranylgeranyl diphosphate = 15-cis-phytoene + 2 diphosphate [RHEA:34475]
